L-tryptophan biosynthesis in Rhodoplanes roseus

Class: Amino-acid biosynthesis. Proteins placed by automatic annotation (unreviewed entries).

Sub-pathway: L-tryptophan from chorismate
Step 1 of 5: anthranilate synthase (EC 4.1.3.27). Genes: trpE (CH341_19600, A0A327L3Z5)
  chorismate + L-glutamine = anthranilate + pyruvate + L-glutamate + H(+) [RHEA:21732]
Step 2 of 5: anthranilate phosphoribosyltransferase (EC 2.4.2.18). Genes: trpD (CH341_19630, A0A327KWN0)
  N-(5-phospho-beta-D-ribosyl)anthranilate + diphosphate = 5-phospho-alpha-D-ribose 1-diphosphate + anthranilate [RHEA:11768]
Step 3 of 5: phosphoribosylanthranilate isomerase (EC 5.3.1.24). Genes: trpF (CH341_15285, A0A327KYA0)
  N-(5-phospho-beta-D-ribosyl)anthranilate = 1-(2-carboxyphenylamino)-1-deoxy-D-ribulose 5-phosphate [RHEA:21540]
Step 4 of 5: indole-3-glycerol-phosphate synthase (EC 4.1.1.48). Genes: trpC (CH341_19635, A0A327KXY4)
  1-(2-carboxyphenylamino)-1-deoxy-D-ribulose 5-phosphate + H(+) = (1S,2R)-1-C-(indol-3-yl)glycerol 3-phosphate + CO2 + H2O [RHEA:23476]
Step 5 of 5: tryptophan synthase (EC 4.2.1.20). Genes: trpB (CH341_30925, A0A327KDH6), trpA (CH341_15300, A0A327KYX3), trpB (CH341_15290, A0A327L155)
  (1S,2R)-1-C-(indol-3-yl)glycerol 3-phosphate + L-serine = D-glyceraldehyde 3-phosphate + L-tryptophan + H2O [RHEA:10532]
